A KEGG organism pathway
Organism: Pichia kudriavzevii (Eukaryotes > Fungi > Ascomycetes > Pichiomycetes)
The steps and any description are KEGG's general ones. This genome's genes are matched to them by orthology.

Reaction sequence 1 (genes listed for only part of it):
(1) 1-Phosphatidyl-D-myo-inositol => 1-Phosphatidyl-1D-myo-inositol 4-phosphate. ATP + 1-Phosphatidyl-D-myo-inositol <=> ADP + 1-Phosphatidyl-1D-myo-inositol 4-phosphate (R03361, EC 2.7.1.67). Catalysed by phosphatidylinositol 4-kinase A: C5L36_0D06370; phosphatidylinositol 4-kinase B: C5L36_0A03090.
(2) 1-Phosphatidyl-1D-myo-inositol 4-phosphate => 1-Phosphatidyl-D-myo-inositol 4,5-bisphosphate. ATP + 1-Phosphatidyl-1D-myo-inositol 4-phosphate <=> ADP + 1-Phosphatidyl-D-myo-inositol 4,5-bisphosphate (R03469, EC 2.7.1.68). Catalysed by 1-phosphatidylinositol-4-phosphate 5-kinase: C5L36_0E00990.
(3) 1-Phosphatidyl-D-myo-inositol 4,5-bisphosphate => D-myo-Inositol 1,4,5-trisphosphate. 1-Phosphatidyl-D-myo-inositol 4,5-bisphosphate + H2O <=> D-myo-Inositol 1,4,5-trisphosphate + 1,2-Diacyl-sn-glycerol (R03435, EC 3.1.4.11). Catalysed by phosphatidylinositol phospholipase C, delta: C5L36_0C02080.
(4) D-myo-Inositol 1,4,5-trisphosphate => 1D-myo-Inositol 1,3,4,5-tetrakisphosphate. Reaction R03433. No gene is listed for this step.

Further reactions:
- 1D-myo-Inositol 1,3,4,6-tetrakisphosphate => 1D-myo-Inositol 1,3,4,5,6-pentakisphosphate. ATP + 1D-myo-Inositol 1,3,4,6-tetrakisphosphate <=> ADP + 1D-myo-Inositol 1,3,4,5,6-pentakisphosphate (R03478, EC 2.7.1.140). Catalysed by inositol-polyphosphate multikinase: C5L36_0C10330.
- 1D-myo-Inositol 1,3,4,5,6-pentakisphosphate => Phytic acid. Phytic acid + ADP <=> 1D-myo-Inositol 1,3,4,5,6-pentakisphosphate + ATP (R05202, EC 2.7.1.158). Catalysed by inositol-pentakisphosphate 2-kinase: C5L36_0C03570.
- 1-Phosphatidyl-D-myo-inositol => Inositol 1-phosphate. 1-Phosphatidyl-D-myo-inositol + H2O <=> Inositol 1-phosphate + 1,2-Diacyl-sn-glycerol (R03332, EC 3.1.4.11, 4.6.1.13). Catalysed by 1-phosphatidylinositol phosphodiesterase: C5L36_0D03290; phosphatidylinositol phospholipase C, delta: C5L36_0C02080.
- Glycerone phosphate => D-Glyceraldehyde 3-phosphate. D-Glyceraldehyde 3-phosphate <=> Glycerone phosphate (R01015, EC 5.3.1.1). Catalysed by triosephosphate isomerase (TIM): C5L36_0A00870.
- myo-Inositol => D-Glucuronate. myo-Inositol + Oxygen <=> D-Glucuronate + H2O (R01184, EC 1.13.99.1). Catalysed by inositol oxygenase: C5L36_0B01460.
- myo-Inositol => 1-Phosphatidyl-D-myo-inositol. CDP-diacylglycerol + myo-Inositol <=> CMP + 1-Phosphatidyl-D-myo-inositol (R01802, EC 2.7.8.11). Catalysed by CDP-diacylglycerol--inositol 3-phosphatidyltransferase: C5L36_0A00950.
- 1-Phosphatidyl-D-myo-inositol => 1-Phosphatidyl-1D-myo-inositol 3-phosphate. ATP + 1-Phosphatidyl-D-myo-inositol <=> ADP + 1-Phosphatidyl-1D-myo-inositol 3-phosphate (R03362, EC 2.7.1.137). Catalysed by phosphatidylinositol 3-kinase: C5L36_0B05060.
- 1-Phosphatidyl-D-myo-inositol 4,5-bisphosphate => 1-Phosphatidyl-1D-myo-inositol 4-phosphate. 1-Phosphatidyl-D-myo-inositol 4,5-bisphosphate + H2O <=> 1-Phosphatidyl-1D-myo-inositol 4-phosphate + Orthophosphate (R04404, EC 3.1.3.36). Catalysed by synaptojanin: C5L36_0C01100, C5L36_0B04370.
- 1-Phosphatidyl-1D-myo-inositol 3-phosphate => 1-Phosphatidyl-1D-myo-inositol 3,5-bisphosphate. ATP + 1-Phosphatidyl-1D-myo-inositol 3-phosphate <=> ADP + 1-Phosphatidyl-1D-myo-inositol 3,5-bisphosphate (R05802, EC 2.7.1.150). Catalysed by 1-phosphatidylinositol-3-phosphate 5-kinase: C5L36_0A13110.
- 1-Phosphatidyl-1D-myo-inositol 3,5-bisphosphate => 1-Phosphatidyl-1D-myo-inositol 5-phosphate. 1-Phosphatidyl-1D-myo-inositol 3,5-bisphosphate + H2O <=> 1-Phosphatidyl-1D-myo-inositol 5-phosphate + Orthophosphate (R10928, EC 3.1.3.95). Catalysed by myotubularin-related protein 6/7/8: C5L36_0A11550.
- Phosphatidylinositol-3,4,5-trisphosphate => 1-Phosphatidyl-1D-myo-inositol 3,4-bisphosphate. Phosphatidylinositol-3,4,5-trisphosphate + H2O <=> 1-Phosphatidyl-1D-myo-inositol 3,4-bisphosphate + Orthophosphate (R09827, EC 3.1.3.36). Catalysed by synaptojanin: C5L36_0C01100, C5L36_0B04370.
- 1-Phosphatidyl-1D-myo-inositol 3,5-bisphosphate => 1-Phosphatidyl-1D-myo-inositol 3-phosphate. 1-Phosphatidyl-1D-myo-inositol 3,5-bisphosphate + H2O <=> 1-Phosphatidyl-1D-myo-inositol 3-phosphate + Orthophosphate (R12124, EC 3.1.3.-). Catalysed by phosphatidylinositol 3,5-bisphosphate 5-phosphatase: C5L36_0A04780.
- 1-Phosphatidyl-1D-myo-inositol 4-phosphate => 1-Phosphatidyl-D-myo-inositol. 1-Phosphatidyl-1D-myo-inositol 4-phosphate + H2O <=> 1-Phosphatidyl-D-myo-inositol + Orthophosphate (R11680, EC 3.1.3.-). Catalysed by phosphatidylinositol 4-phosphatase: C5L36_0D02060.
- D-myo-Inositol 1,4,5-trisphosphate => 1D-myo-Inositol 1,4,5,6-tetrakisphosphate. ATP + D-myo-Inositol 1,4,5-trisphosphate <=> ADP + 1D-myo-Inositol 1,4,5,6-tetrakisphosphate (R05800, EC 2.7.1.151). Catalysed by inositol-polyphosphate multikinase: C5L36_0C10330.
- 1D-myo-Inositol 1,4,5,6-tetrakisphosphate => 1D-myo-Inositol 1,3,4,5,6-pentakisphosphate. ATP + 1D-myo-Inositol 1,4,5,6-tetrakisphosphate <=> ADP + 1D-myo-Inositol 1,3,4,5,6-pentakisphosphate (R05801, EC 2.7.1.151). Catalysed by inositol-polyphosphate multikinase: C5L36_0C10330.
- D-Glucose 6-phosphate <=> 1D-myo-Inositol 3-phosphate (R07324, EC 5.5.1.4). Catalysed by myo-inositol-1-phosphate synthase: C5L36_0B00110.

The pathway described above: Inositol phosphate metabolism - Pichia kudriavzevii
KEGG pathway pkz00562
Class: Metabolism > Carbohydrate metabolism
